Phosphatidylethanolamine biosynthesis in Neoasaia chiangmaiensis

Class: Phospholipid metabolism. Proteins placed by automatic annotation (unreviewed entries).

Sub-pathway: phosphatidylethanolamine from CDP-diacylglycerol
Step 2 of 2: phosphatidylserine decarboxylase (EC 4.1.1.65). Genes: psd (A0U93_03750, A0A1U9KNC9)
  a 1,2-diacyl-sn-glycero-3-phospho-L-serine + H(+) = a 1,2-diacyl-sn-glycero-3-phosphoethanolamine + CO2 [RHEA:20828]
